Pathway: Dioxin degradation - Parageobacillus sp. KH3-4
KEGG pathway parg00621
Organism: Parageobacillus sp. KH3-4 (Prokaryotes > Bacteria > Bacilli > Parageobacillus)
Projected from a reference pathway through KEGG orthologs, so not all of it need apply to this organism.
Class: Metabolism > Xenobiotics biodegradation and metabolism

Reactions:
- 2-Hydroxy-2,4-pentadienoate => 4-Hydroxy-2-oxopentanoate. 2-Hydroxy-2,4-pentadienoate + H2O <=> 4-Hydroxy-2-oxopentanoate (R02601, EC 4.2.1.80). Catalysed by 2-keto-4-pentenoate hydratase: PspKH34_14900, PspKH34_15460.
- 4-Hydroxy-2-oxopentanoate => Pyruvate + Acetaldehyde. Acetaldehyde + Pyruvate <=> 4-Hydroxy-2-oxopentanoate (R00750, EC 4.1.3.39). Catalysed by 4-hydroxy 2-oxovalerate aldolase: PspKH34_14920, PspKH34_15480.
- Acetaldehyde => Acetyl-CoA. Acetaldehyde + CoA + NAD+ <=> Acetyl-CoA + NADH + H+ (R00228, EC 1.2.1.10). Catalysed by acetaldehyde dehydrogenase: PspKH34_14910; acetaldehyde/propanal dehydrogenase: PspKH34_15470.
- 2-Hydroxymuconate <=> gamma-Oxalocrotonate (R03966, EC 5.3.2.6). Catalysed by 4-oxalocrotonate tautomerase: PspKH34_14940, PspKH34_15500, ywhB (PspKH34_37200).
- gamma-Oxalocrotonate => 2-Hydroxy-2,4-pentadienoate. gamma-Oxalocrotonate <=> 2-Hydroxy-2,4-pentadienoate + CO2 (R02602, EC 4.1.1.77). Catalysed by 2-oxo-3-hexenedioate decarboxylase: PspKH34_14930, PspKH34_15490.
